# Amino acid metabolism > degradation > branched-chain amino acid > acyl-CoA dehydrogenase oxidation > ETF electron transfer flavoprotein heterodimer > subunit beta

Organism: Davidia involucrata
Source: MapMan bin assignment (PLAZA 5.0)

Genes assigned to this bin (2):
- Dinv27040
- Dinv29877

Identifier: 4.2.7.8.1.2
Parent bin: Amino acid metabolism > degradation > branched-chain amino acid > acyl-CoA dehydrogenase oxidation > ETF electron transfer flavoprotein heterodimer
